EMBL GEMs Rhizobium oryziradicis N19: Fatty acid activation
Organism: Rhizobium oryziradicis N19
6 reactions and 4 genes.
The model file names no subsystems; reactions are grouped by the subsystem or pathway that their identifiers have in BiGG, VMH, KEGG or MetaCyc, so a group may be only a fragment of its pathway.

1. Fatty acid  CoA ligase  hexadecanoate (FACOAL160), EC 6.2.1.3
   ATP + CoA + Hexadecanoate (n-C16:0) -> AMP + Palmitoyl-CoA (n-C16:0CoA) + Diphosphate  (cytosol)
   Genes: WP_075637699.1 or WP_075637763.1 or WP_075641056.1 or WP_075641092.1

2. Fatty acid  CoA ligase  hexadecenoate (FACOAL161)
   ATP + CoA + Hexadecenoate (n-C16:1) -> AMP + Hexadecenoyl-CoA (n-C16:1CoA) + Diphosphate  (cytosol)
   Genes: WP_075637699.1 or WP_075637763.1 or WP_075641056.1

3. Fatty acid  CoA ligase  octadecanoate (FACOAL180), EC 6.2.1.3
   ATP + CoA + Octadecanoate (n-C18:0) -> AMP + Diphosphate + Stearoyl-CoA (n-C18:0CoA)  (cytosol)
   Genes: WP_075637699.1 or WP_075637763.1

4. Fatty acid  CoA ligase  octadecenoate (FACOAL181)
   ATP + CoA + Octadecenoate (n-C18:1) -> AMP + Octadecenoyl-CoA (n-C18:1CoA) + Diphosphate  (cytosol)
   Genes: WP_075637699.1 or WP_075637763.1 or WP_075641056.1

5. Fatty-acid--CoA ligase (FACOAL200)
   ATP + CoA + Arachidic acid -> AMP + Diphosphate + Arachidyl coenzyme A  (cytosol)
   Genes: WP_075637699.1 or WP_075637763.1

6. Fatty-acid--CoA ligase (octanoate) (FACOAL80), EC 6.2.1.3
   ATP + CoA + Octanoate (n-C8:0) -> AMP + Octanoyl-CoA (n-C8:0CoA) + Diphosphate  (cytosol)
   Genes: WP_075637699.1 or WP_075637763.1